Urea cycle in Rhizobium sophoriradicis

Class: Nitrogen metabolism. Proteins placed by automatic annotation (unreviewed entries).

Sub-pathway: L-ornithine and urea from L-arginine
Step 1 of 1: arginase (EC 3.5.3.1). Genes: rocF (CPT34_02485, A0A2A5KZH8)
  L-arginine + H2O = urea + L-ornithine [RHEA:20569]
